Path2Models BMID000000142524: Inositol phosphate metabolism
Organism: Erwinia pyrifoliae (strain DSM 12163 / CIP 106111 / Ep16/96)
13 reactions and 9 genes.
The model assigns no subsystems; reactions are grouped by the KEGG pathway of their KEGG reaction, so a group may be only a fragment of its pathway. Arrows are two-way because the pipeline did not curate directions.

1. D-glyceraldehyde-3-phosphate aldose-ketose-isomerase (MNXR5115_i), EC 5.3.1.1
   glycerone phosphate <-> D-glyceraldehyde 3-phosphate  (intracellular)
   Genes: EPYR_00130

2. 1D-myo-Inositol 3-phosphate phosphohydrolase (MNXR3546_i), EC 3.1.3.25
   H2O + 1D-myo-inositol 3-phosphate(2-) <-> myo-inositol + phosphate  (intracellular)
   Genes: EPYR_01088

3. myo-Inositol:NAD+ 2-oxidoreductase (MNXR3109_i), EC 1.1.1.18
   H(+) + NADH(2-) + 2,4,6/3,5-pentahydroxycyclohexanone <-> myo-inositol + NAD(+)  (intracellular)
   Genes: EPYR_03758

4. 1D-myo-Inositol 4-phosphate phosphohydrolase (MNXR3547_i), EC 3.1.3.25
   H2O + 1D-myo-inositol 4-phosphate(2-) <-> myo-inositol + phosphate  (intracellular)
   Genes: EPYR_01088

5. 1D-myo-Inositol 1-phosphate phosphohydrolase (MNXR3542_i), EC 3.1.3.25
   H2O + 1D-myo-inositol 1-phosphate(2-) <-> myo-inositol + phosphate  (intracellular)
   Genes: EPYR_01088

6. 3-Oxopropanoate:NAD+ oxidoreductase (decarboxylating, CoA-acetylating) (MNXR3607_i), EC 1.2.1.-, 1.2.1.18, 1.2.1.27
   CoA + 3-oxopropanoate + NAD(+) <-> NADH(2-) + CO(2) + acetyl-CoA(4-)  (intracellular)
   Genes: EPYR_03765

7. 3-Oxopropanoate:NADP+ oxidoreductase (decarboxylating, CoA-acetylating) (MNXR5704_i), EC 1.2.1.-, 1.2.1.18
   CO(2) + acetyl-CoA(4-) + NADPH <-> CoA + 3-oxopropanoate + NADP(+)  (intracellular)
   Genes: EPYR_03765

8. D-chiro-inositol:NAD+ oxidoreductase (MNXR36685_i), EC 1.1.1.18, 1.1.1.n6
   H(+) + NADH(2-) + 2D-2,3,5/4,6-pentahydroxycyclohexanone <-> 1D-chiro-inositol + NAD(+)  (intracellular)
   Genes: EPYR_03758

9. 1-Phosphatidyl-D-myo-inositol inositolphosphohydrolase (MNXR15313_i), EC 3.1.4.3, 4.6.1.13
   H2O + a 1-phosphatidyl-1D-myo-inositol <-> 1,2-diacyl-sn-glycerol + 1D-myo-inositol 1-phosphate(2-)  (intracellular)
   Genes: EPYR_01964

10. 2,4,6/3,5-Pentahydroxycyclohexanone hydro-lyase (MNXR57735_i), EC 4.2.1.44
   H(+) + 3D-3,5/4-trihydroxycyclohexane-1,2-dione + H2O <-> 2,4,6/3,5-pentahydroxycyclohexanone  (intracellular)
   Genes: EPYR_03756

11. 3D-(3,5/4)-Trihydroxycyclohexane-1,2-dione acylhydrolase (decyclizing) (MNXR60863_i), EC 3.7.1.-, 3.7.1.n2
   H(+) + 3D-3,5/4-trihydroxycyclohexane-1,2-dione + H2O <-> H(+) + 5-deoxy-D-glucuronate  (intracellular)
   Genes: EPYR_03759

12. 5-Deoxy-glucuranate isomerase (MNXR18179_i), EC 5.3.1.-, 5.3.1.n1
   5-dehydro-2-deoxy-D-gluconate <-> 5-deoxy-D-glucuronate  (intracellular)
   Genes: EPYR_03764

13. ATP:5-dehydro-2-deoxy-D-gluconate 6-phosphotransferase (MNXR8291_i), EC 2.7.1.92
   H(+) + 6-phosphonato-5-dehydro-2-deoxy-D-gluconate(3-) + ADP <-> 5-dehydro-2-deoxy-D-gluconate + ATP  (intracellular)
   Genes: EPYR_03761

Genes: EPYR_00130, EPYR_03765, EPYR_01088, EPYR_03758, EPYR_01964, EPYR_03756, EPYR_03759, EPYR_03764, EPYR_03761